Mureine biosynthesis in Candidatus Atelocyanobacterium thalassa isolate ALOHA

Genome GCF_000025125.1 (Cyanobacteriota); 9 of 11 orthologous groups present.

- MurA, UDP-N-acetylglucosamine enolpyruvyl transferase (COG0766; EC 2.5.1.7): UCYN_RS05505 (WP_012954526.1, 443 aa)
- MurB, UDP-N-acetylmuramate dehydrogenase (COG0812; 1.3.1.98): UCYN_RS03825 (WP_012954191.1, 311 aa)
- MurC, UDP-N-acetylmuramate-alanine ligase (COG0773; EC 6.3.2.8): UCYN_RS03830 (WP_012954192.1, 501 aa)
- MurE, UDP-N-acetylmuramyl tripeptide synthase (COG0769; EC 6.3.2.13): UCYN_RS00120 (WP_041487696.1, 448 aa), UCYN_RS03655 (WP_012954158.1, 497 aa)
- MurF, UDP-N-acetylmuramyl pentapeptide synthase (COG0770; EC 6.3.2.10): UCYN_RS03650 (WP_012954157.1, 458 aa)
- Rfe, UDP-N-acetylmuramyl pentapeptide phosphotransferase/UDP-N-acetylglucosamine-1-phosphate transferase (COG0472; EC 2.7.8.13): UCYN_RS00585 (WP_049765565.1, 369 aa), UCYN_RS02565 (WP_201763752.1, 359 aa)
- MurI, Glutamate racemase (COG0796; EC 5.1.1.3): UCYN_RS01055 (WP_012953640.1, 281 aa)
- DdlA, D-alanine-D-alanine ligase (COG1181; EC 6.3.2.4): UCYN_RS01760 (WP_041487728.1, 351 aa)
- Alr, Alanine racemase (COG0787; EC 5.1.1.1): UCYN_RS05300 (WP_201763757.1, 371 aa)
Not found in this genome: MurD (COG0771), MurG (COG0707)
